L-histidine degradation into L-glutamate in Aeromicrobium ginsengisoli

Class: Amino-acid degradation. Proteins placed by automatic annotation (unreviewed entries).

Sub-pathway: N-formimidoyl-L-glutamate from L-histidine
Step 1 of 3: histidine ammonia-lyase (EC 4.3.1.3). Genes: hutH (ESP70_015210, A0A5M4FAY5)
  L-histidine = trans-urocanate + NH4(+) [RHEA:21232]
Step 2 of 3: urocanate hydratase (EC 4.2.1.49). Genes: hutU (ESP70_015205, A0A5M4FAU3)
  4-imidazolone-5-propanoate = trans-urocanate + H2O [RHEA:13101]
Step 3 of 3: imidazolonepropionase (EC 3.5.2.7). Genes: hutI (ESP70_015190, A0A5M4FC82)
  4-imidazolone-5-propanoate + H2O = N-formimidoyl-L-glutamate [RHEA:23660]
